A KEGG organism pathway
Organism: Rhinopithecus bieti (black snub-nosed monkey) (Eukaryotes > Animals > Mammals > Primates)
Projected from a reference pathway through KEGG orthologs, so not all of it need apply to this organism.

[Reaction sequence 1]
(1) L-Leucine <=> 4-Methyl-2-oxopentanoate. L-Leucine + 2-Oxoglutarate <=> 4-Methyl-2-oxopentanoate + L-Glutamate (R01090, EC 2.6.1.42). Catalysed by branched-chain amino acid aminotransferase: BCAT2 (108523639), BCAT1 (108523755).
(2) 4-Methyl-2-oxopentanoate + Enzyme N6-(lipoyl)lysine => [Dihydrolipoyllysine-residue (2-methylpropanoyl)transferase] S-(3-methylbutanoyl)dihydrolipoyllysine. 4-Methyl-2-oxopentanoate + Thiamin diphosphate <=> 3-Methyl-1-hydroxybutyl-ThPP + CO2 (R07601, EC 1.2.4.4). Catalysed by 2-oxoisovalerate dehydrogenase E1 component subunit alpha: BCKDHA (108536156); 2-oxoisovalerate dehydrogenase E1 component subunit beta: BCKDHB (108512608). Then: 3-Methyl-1-hydroxybutyl-ThPP + Enzyme N6-(lipoyl)lysine <=> [Dihydrolipoyllysine-residue (2-methylpropanoyl)transferase] S-(3-methylbutanoyl)dihydrolipoyllysine + Thiamin diphosphate (R07602, EC 1.2.4.4). Catalysed by 2-oxoisovalerate dehydrogenase E1 component subunit alpha: BCKDHA; 2-oxoisovalerate dehydrogenase E1 component subunit beta: BCKDHB.
(3) [Dihydrolipoyllysine-residue (2-methylpropanoyl)transferase] S-(3-methylbutanoyl)dihydrolipoyllysine => 3-Methylbutanoyl-CoA + Enzyme N6-(dihydrolipoyl)lysine. 3-Methylbutanoyl-CoA + Enzyme N6-(dihydrolipoyl)lysine <=> CoA + [Dihydrolipoyllysine-residue (2-methylpropanoyl)transferase] S-(3-methylbutanoyl)dihydrolipoyllysine (R04097, EC 2.3.1.168). Catalysed by 2-oxoisovalerate dehydrogenase E2 component (dihydrolipoyl transacylase): DBT (108524173).
(4) Enzyme N6-(dihydrolipoyl)lysine => Enzyme N6-(lipoyl)lysine. Enzyme N6-(dihydrolipoyl)lysine + NAD+ <=> Enzyme N6-(lipoyl)lysine + NADH + H+ (R07618, EC 1.8.1.4). Catalysed by dihydrolipoyl dehydrogenase: DLD (108540480).
(5) From the product of step 3: 3-Methylbutanoyl-CoA => 3-Methylcrotonyl-CoA. 3-Methylbutanoyl-CoA + FAD <=> 3-Methylcrotonyl-CoA + FADH2 (R04095, EC 1.3.8.4, 1.3.8.7). Catalysed by acyl-CoA dehydrogenase: ACADM (108515020); isovaleryl-CoA dehydrogenase: IVD (108523412).
(6) 3-Methylcrotonyl-CoA => 3-Methylglutaconyl-CoA. ATP + 3-Methylcrotonyl-CoA + HCO3- <=> ADP + Orthophosphate + 3-Methylglutaconyl-CoA (R04138, EC 6.4.1.4). Catalysed by 3-methylcrotonyl-CoA carboxylase alpha subunit: MCCC1 (108521051); 3-methylcrotonyl-CoA carboxylase beta subunit: MCCC2 (108541187).
(7) 3-Methylglutaconyl-CoA <=> (S)-3-Hydroxy-3-methylglutaryl-CoA. (S)-3-Hydroxy-3-methylglutaryl-CoA <=> 3-Methylglutaconyl-CoA + H2O (R02085, EC 4.2.1.18). Catalysed by methylglutaconyl-CoA hydratase: AUH (108516813).
(8) (S)-3-Hydroxy-3-methylglutaryl-CoA => Acetoacetate. (S)-3-Hydroxy-3-methylglutaryl-CoA <=> Acetyl-CoA + Acetoacetate (R01360, EC 4.1.3.4). Catalysed by hydroxymethylglutaryl-CoA lyase: HMGCL (108538410), HMGCLL1 (108542961).

[Reaction sequence 2]
(1) Propanoyl-CoA => (S)-Methylmalonyl-CoA. ATP + Propanoyl-CoA + HCO3- <=> ADP + Orthophosphate + (S)-Methylmalonyl-CoA (R01859, EC 6.4.1.3). Catalysed by propionyl-CoA carboxylase alpha subunit: PCCA (108521405); propionyl-CoA carboxylase beta subunit: PCCB (108531420).
(2) (S)-Methylmalonyl-CoA <=> (R)-Methylmalonyl-CoA. (R)-Methylmalonyl-CoA <=> (S)-Methylmalonyl-CoA (R02765, EC 5.1.99.1). Catalysed by methylmalonyl-CoA/ethylmalonyl-CoA epimerase: MCEE (108524574).
(3) (R)-Methylmalonyl-CoA <=> Succinyl-CoA (R00833, EC 5.4.99.2). Catalysed by methylmalonyl-CoA mutase: MMUT (108535206).

[Further reactions]
* 3-Methyl-2-oxobutanoic acid + Thiamin diphosphate => 2-Methyl-1-hydroxypropyl-ThPP. 3-Methyl-2-oxobutanoic acid + Thiamin diphosphate <=> 2-Methyl-1-hydroxypropyl-ThPP + CO2 (R07599, EC 1.2.4.4). Catalysed by 2-oxoisovalerate dehydrogenase E1 component subunit alpha: BCKDHA; 2-oxoisovalerate dehydrogenase E1 component subunit beta: BCKDHB.
* 2-Methyl-1-hydroxypropyl-ThPP + Enzyme N6-(lipoyl)lysine <=> [Dihydrolipoyllysine-residue (2-methylpropanoyl)transferase] S-(2-methylpropanoyl)dihydrolipoyllysine + Thiamin diphosphate (R07600, EC 1.2.4.4). Catalysed by 2-oxoisovalerate dehydrogenase E1 component subunit alpha: BCKDHA; 2-oxoisovalerate dehydrogenase E1 component subunit beta: BCKDHB.
* (S)-3-Methyl-2-oxopentanoic acid + Thiamin diphosphate => 2-Methyl-1-hydroxybutyl-ThPP. (S)-3-Methyl-2-oxopentanoic acid + Thiamin diphosphate <=> 2-Methyl-1-hydroxybutyl-ThPP + CO2 (R07603, EC 1.2.4.4). Catalysed by 2-oxoisovalerate dehydrogenase E1 component subunit alpha: BCKDHA; 2-oxoisovalerate dehydrogenase E1 component subunit beta: BCKDHB.
* Enzyme N6-(lipoyl)lysine + 2-Methyl-1-hydroxybutyl-ThPP => [Dihydrolipoyllysine-residue (2-methylpropanoyl)transferase] S-(2-methylbutanoyl)dihydrolipoyllysine + Thiamin diphosphate. 2-Methyl-1-hydroxybutyl-ThPP + Enzyme N6-(lipoyl)lysine <=> [Dihydrolipoyllysine-residue (2-methylpropanoyl)transferase] S-(2-methylbutanoyl)dihydrolipoyllysine + Thiamin diphosphate (R07604, EC 1.2.4.4). Catalysed by 2-oxoisovalerate dehydrogenase E1 component subunit alpha: BCKDHA; 2-oxoisovalerate dehydrogenase E1 component subunit beta: BCKDHB.
* [Dihydrolipoyllysine-residue (2-methylpropanoyl)transferase] S-(2-methylbutanoyl)dihydrolipoyllysine => (S)-2-Methylbutanoyl-CoA + Enzyme N6-(dihydrolipoyl)lysine. (S)-2-Methylbutanoyl-CoA + Enzyme N6-(dihydrolipoyl)lysine <=> CoA + [Dihydrolipoyllysine-residue (2-methylpropanoyl)transferase] S-(2-methylbutanoyl)dihydrolipoyllysine (R03174, EC 2.3.1.168). Catalysed by 2-oxoisovalerate dehydrogenase E2 component (dihydrolipoyl transacylase): DBT.
* (S)-2-Methylbutanoyl-CoA => 2-Methylbut-2-enoyl-CoA. (S)-2-Methylbutanoyl-CoA + Acceptor <=> 2-Methylbut-2-enoyl-CoA + Reduced acceptor (R03172, EC 1.3.8.1, 1.3.8.5, 1.3.8.7). Catalysed by butyryl-CoA dehydrogenase: ACADS (108529647); acyl-CoA dehydrogenase: ACADM; short-chain 2-methylacyl-CoA dehydrogenase: ACADSB (108519576).
* 2-Methylbut-2-enoyl-CoA => (2S,3S)-3-Hydroxy-2-methylbutanoyl-CoA. (2S,3S)-3-Hydroxy-2-methylbutanoyl-CoA <=> 2-Methylbut-2-enoyl-CoA + H2O (R04204, EC 4.2.1.17). Catalysed by enoyl-CoA hydratase: ECHS1 (108543377); enoyl-CoA hydratase / 3-hydroxyacyl-CoA dehydrogenase / 3,2-trans-enoyl-CoA isomerase: EHHADH (108525336); enoyl-CoA hydratase / long-chain 3-hydroxyacyl-CoA dehydrogenase: HADHA (108532679).
* (2S,3S)-3-Hydroxy-2-methylbutanoyl-CoA <=> 2-Methylacetoacetyl-CoA. (2S,3S)-3-Hydroxy-2-methylbutanoyl-CoA + NAD+ <=> 2-Methylacetoacetyl-CoA + NADH + H+ (R04203, EC 1.1.1.178, 1.1.1.35). Catalysed by 3-hydroxyacyl-CoA dehydrogenase: HADH (108515890); enoyl-CoA hydratase / 3-hydroxyacyl-CoA dehydrogenase / 3,2-trans-enoyl-CoA isomerase: EHHADH; 3-hydroxyacyl-CoA dehydrogenase / 3-hydroxy-2-methylbutyryl-CoA dehydrogenase: HSD17B10 (108520302).
* 2-Methylacetoacetyl-CoA => Propanoyl-CoA + Acetyl-CoA. Propanoyl-CoA + Acetyl-CoA <=> CoA + 2-Methylacetoacetyl-CoA (R00927, EC 2.3.1.16). Catalysed by acetyl-CoA acyltransferase 2: ACAA2 (108539750); acetyl-CoA acyltransferase: HADHB (108532680); acetyl-CoA acyltransferase 1: ACAA1 (108512243).
* Acetyl-CoA <=> Acetoacetyl-CoA. 2 Acetyl-CoA <=> CoA + Acetoacetyl-CoA (R00238, EC 2.3.1.16, 2.3.1.9). Catalysed by acetyl-CoA C-acetyltransferase: ACAT2 (108516172), ACAT1 (108517383); acetyl-CoA acyltransferase 2: ACAA2; acetyl-CoA acyltransferase: HADHB; acetyl-CoA acyltransferase 1: ACAA1.
* Acetyl-CoA + Acetoacetyl-CoA => (S)-3-Hydroxy-3-methylglutaryl-CoA. (S)-3-Hydroxy-3-methylglutaryl-CoA + CoA <=> Acetyl-CoA + H2O + Acetoacetyl-CoA (R01978, EC 2.3.3.10). Catalysed by hydroxymethylglutaryl-CoA synthase: HMGCS2 (108528168), HMGCS1 (108544735).
* [Dihydrolipoyllysine-residue (2-methylpropanoyl)transferase] S-(2-methylpropanoyl)dihydrolipoyllysine => 2-Methylpropanoyl-CoA + Enzyme N6-(dihydrolipoyl)lysine. 2-Methylpropanoyl-CoA + Enzyme N6-(dihydrolipoyl)lysine <=> CoA + [Dihydrolipoyllysine-residue (2-methylpropanoyl)transferase] S-(2-methylpropanoyl)dihydrolipoyllysine (R02662, EC 2.3.1.168). Catalysed by 2-oxoisovalerate dehydrogenase E2 component (dihydrolipoyl transacylase): DBT.
* 2-Methylpropanoyl-CoA => 2-Methylprop-2-enoyl-CoA. 2-Methylpropanoyl-CoA + Acceptor <=> 2-Methylprop-2-enoyl-CoA + Reduced acceptor (R02661, EC 1.3.8.1, 1.3.8.5, 1.3.8.7, 1.3.99.-). Catalysed by butyryl-CoA dehydrogenase: ACADS; acyl-CoA dehydrogenase: ACADM; short-chain 2-methylacyl-CoA dehydrogenase: ACADSB; isobutyryl-CoA dehydrogenase: ACAD8 (108529697).
* 2-Methylprop-2-enoyl-CoA => (S)-3-Hydroxyisobutyryl-CoA. 2-Methylprop-2-enoyl-CoA + H2O <=> (S)-3-Hydroxyisobutyryl-CoA (R04224, EC 4.2.1.17). Catalysed by enoyl-CoA hydratase: ECHS1; enoyl-CoA hydratase / 3-hydroxyacyl-CoA dehydrogenase / 3,2-trans-enoyl-CoA isomerase: EHHADH; enoyl-CoA hydratase / long-chain 3-hydroxyacyl-CoA dehydrogenase: HADHA.
* (S)-3-Hydroxyisobutyryl-CoA => (S)-3-Hydroxyisobutyrate. (S)-3-Hydroxyisobutyryl-CoA + H2O <=> CoA + (S)-3-Hydroxyisobutyrate (R05064, EC 3.1.2.4). Catalysed by 3-hydroxyisobutyryl-CoA hydrolase: HIBCH (108515772).
* (S)-3-Hydroxyisobutyrate <=> (S)-Methylmalonate semialdehyde. (S)-3-Hydroxyisobutyrate + NAD+ <=> (S)-Methylmalonate semialdehyde + NADH + H+ (R05066, EC 1.1.1.31). Catalysed by 3-hydroxyisobutyrate dehydrogenase: HIBADH (108535453).
* (S)-Methylmalonate semialdehyde => Methylmalonate. (S)-Methylmalonate semialdehyde + NAD+ + H2O <=> Methylmalonate + NADH + H+ (R03869, EC 1.2.1.3). Catalysed by aldehyde dehydrogenase (NAD+): ALDH2 (108512199), ALDH1B1 (108516218), ALDH3A2 (108521942); aldehyde dehydrogenase family 9 member A1: ALDH9A1 (108538368); aldehyde dehydrogenase family 7 member A1: ALDH7A1 (108537700).
* Methylmalonate => (R)-Methylmalonyl-CoA. Methylmalonate + CoA + ATP <=> (R)-Methylmalonyl-CoA + AMP + Diphosphate (R03383, EC 6.2.1.-). Catalysed by malonyl-CoA/methylmalonyl-CoA synthetase: ACSF3 (108520197).
* (S)-Methylmalonate semialdehyde => Methylmalonate. Methylmalonate + Hydrogen peroxide <=> (S)-Methylmalonate semialdehyde + Oxygen + H2O (R03871, EC 1.2.3.1). Catalysed by aldehyde oxidase: 108531964, 108532268, 108532294.
* 3-Methylcrotonyl-CoA <=> 3-Hydroxyisovaleryl-CoA. 3-Hydroxyisovaleryl-CoA <=> 3-Methylcrotonyl-CoA + H2O (R04137, EC 4.2.1.17). Catalysed by enoyl-CoA hydratase: ECHS1; enoyl-CoA hydratase / 3-hydroxyacyl-CoA dehydrogenase / 3,2-trans-enoyl-CoA isomerase: EHHADH; enoyl-CoA hydratase / long-chain 3-hydroxyacyl-CoA dehydrogenase: HADHA.
* Acetoacetate <=> Acetoacetyl-CoA. Succinyl-CoA + Acetoacetate <=> Succinate + Acetoacetyl-CoA (R00410, EC 2.8.3.5). Catalysed by 3-oxoacid CoA-transferase: OXCT2 (108517058), OXCT1 (108526488), 108535565.
* Acetoacetate => Acetoacetyl-CoA. ATP + Acetoacetate + CoA <=> AMP + Diphosphate + Acetoacetyl-CoA (R01357, EC 6.2.1.16). Catalysed by acetoacetyl-CoA synthetase: AACS (108540476).
* L-Valine <=> 3-Methyl-2-oxobutanoic acid. L-Valine + 2-Oxoglutarate <=> 3-Methyl-2-oxobutanoic acid + L-Glutamate (R01214, EC 2.6.1.42). Catalysed by branched-chain amino acid aminotransferase: BCAT2, BCAT1.
* (R)-3-Amino-2-methylpropanoate <=> 2-Methyl-3-oxopropanoate. (R)-3-Amino-2-methylpropanoate + Pyruvate <=> 2-Methyl-3-oxopropanoate + L-Alanine (R02050, EC 2.6.1.40). Catalysed by alanine-glyoxylate transaminase / (R)-3-amino-2-methylpropionate-pyruvate transaminase: AGXT2 (108543800).
* 2-Methyl-3-oxopropanoate => Propanoyl-CoA. 2-Methyl-3-oxopropanoate + CoA + NAD+ <=> Propanoyl-CoA + CO2 + NADH + H+ (R00922, EC 1.2.1.27). Catalysed by malonate-semialdehyde dehydrogenase (acetylating) / methylmalonate-semialdehyde dehydrogenase: ALDH6A1 (108534903).
* L-Isoleucine => (S)-3-Methyl-2-oxopentanoic acid. L-Isoleucine + H2O + Oxygen <=> (S)-3-Methyl-2-oxopentanoic acid + Ammonia + Hydrogen peroxide (R02197, EC 1.4.3.2). Catalysed by L-amino-acid oxidase: 108535617, IL4I1 (108535810).
* L-Isoleucine <=> (S)-3-Methyl-2-oxopentanoic acid. L-Isoleucine + 2-Oxoglutarate <=> (S)-3-Methyl-2-oxopentanoic acid + L-Glutamate (R02199, EC 2.6.1.42). Catalysed by branched-chain amino acid aminotransferase: BCAT2, BCAT1.
* L-3-Aminoisobutanoate <=> (S)-Methylmalonate semialdehyde. L-3-Aminoisobutanoate + 2-Oxoglutarate <=> (S)-Methylmalonate semialdehyde + L-Glutamate (R04188, EC 2.6.1.22). Catalysed by 4-aminobutyrate aminotransferase / (S)-3-amino-2-methylpropionate transaminase: ABAT (108531127).

The pathway described above: Valine, leucine and isoleucine degradation - Rhinopithecus bieti (black snub-nosed monkey)
KEGG pathway rbb00280
Class: Metabolism > Amino acid metabolism

[Modules complete in this genome]
* Leucine degradation, leucine => acetoacetate + acetyl-CoA (M00036)
* Propanoyl-CoA metabolism, propanoyl-CoA => succinyl-CoA (M00741)
